# RNA processing > pre-mRNA splicing > spliceosome-associated non-snRNP factor activities > SMU splicing factor complex > component SMU1

Organism: Digitaria exilis
Source: MapMan bin assignment (PLAZA 5.0)

Genes assigned to this bin (2):
- Dexi5B01G0014940
- Dexi5A01G0014770

Identifier: 16.2.6.10.1
Parent bin: RNA processing > pre-mRNA splicing > spliceosome-associated non-snRNP factor activities > SMU splicing factor complex
